L-lysine biosynthesis via AAA pathway in Paracoccus limosus

Class: Amino-acid biosynthesis. Proteins placed by automatic annotation (unreviewed entries).

Sub-pathway: L-lysine from L-alpha-aminoadipate (fungal route)
Step 3 of 3: saccharopine dehydrogenase (NAD(+), L-lysine-forming) (EC 1.5.1.7). Genes: GL279_02875 (A0A844GY41)
  L-saccharopine + NAD(+) + H2O = L-lysine + 2-oxoglutarate + NADH + H(+) [RHEA:12440]
